Organism: Aphanothece sacrum FPU1. Proteins placed by automatic annotation (unreviewed entries).

Member: tRNA (guanine(46)-N(7))-methyltransferase (EC 2.1.1.33). Genes: trmB (AsFPU1_3996, A0A401IMV0)
  guanosine(46) in tRNA + S-adenosyl-L-methionine = N(7)-methylguanosine(46) in tRNA + S-adenosyl-L-homocysteine [RHEA:42708]

Pathway: N(7)-methylguanine-tRNA biosynthesis (trna modification) in Aphanothece sacrum FPU1.
